Methane metabolism - Mycolicibacterium aichiense
KEGG pathway maic00680
Organism: Mycolicibacterium aichiense (Prokaryotes > Bacteria > Actinomycetota > Mycolicibacterium)
Projected from a reference pathway through KEGG orthologs, so not all of it need apply to this organism.
Class: Metabolism > Energy metabolism

[Serine biosynthesis, glycerate-3P => serine (module M00020, complete in this genome)]
1. 3-Phospho-D-glycerate => 3-Phosphonooxypyruvate. 3-Phospho-D-glycerate + NAD+ <=> 3-Phosphonooxypyruvate + NADH + H+ (R01513, EC 1.1.1.95). Catalysed by D-3-phosphoglycerate dehydrogenase / 2-oxoglutarate reductase: serA_2 (MAIC_17940).
2. 3-Phosphonooxypyruvate => O-Phospho-L-serine. O-Phospho-L-serine + 2-Oxoglutarate <=> 3-Phosphonooxypyruvate + L-Glutamate (R04173, EC 2.6.1.52). Catalysed by phosphoserine aminotransferase: serC (MAIC_08390).
3. O-Phospho-L-serine => L-Serine. O-Phospho-L-serine + H2O <=> L-Serine + Orthophosphate (R00582, EC 3.1.3.3). Catalysed by phosphoserine phosphatase: serB (MAIC_17100).

[F420 biosynthesis, archaea (module M00378, partly present)]
1. 5-Amino-6-(1-D-ribitylamino)uracil => 5-Amino-5-(4-hydroxybenzyl)-6-(D-ribitylimino)-5,6-dihydrouracil. 5-Amino-6-(1-D-ribitylamino)uracil + L-Tyrosine + S-Adenosyl-L-methionine <=> 5-Amino-5-(4-hydroxybenzyl)-6-(D-ribitylimino)-5,6-dihydrouracil + Iminoglycine + L-Methionine + 5'-Deoxyadenosine (R12161, EC 2.5.1.147). Catalysed by FO synthase: fbiC (MAIC_42080).
2. 5-Amino-5-(4-hydroxybenzyl)-6-(D-ribitylimino)-5,6-dihydrouracil => 7,8-Didemethyl-8-hydroxy-5-deazariboflavin. 5-Amino-5-(4-hydroxybenzyl)-6-(D-ribitylimino)-5,6-dihydrouracil + S-Adenosyl-L-methionine <=> 7,8-Didemethyl-8-hydroxy-5-deazariboflavin + Ammonia + L-Methionine + 5'-Deoxyadenosine (R12162, EC 4.3.1.32). Catalysed by FO synthase: fbiC.
3. New starting compound: (2S)-2-Phospholactate => (2S)-Lactyl-2-diphospho-5'-guanosine. (2S)-2-Phospholactate + GTP <=> (2S)-Lactyl-2-diphospho-5'-guanosine + Diphosphate (R09397, EC 2.7.7.68). Catalysed by 2-phospho-L-lactate/phosphoenolpyruvate guanylyltransferase: cofC (MAIC_18060).
4. (2S)-Lactyl-2-diphospho-5'-guanosine + 7,8-Didemethyl-8-hydroxy-5-deazariboflavin => Coenzyme F420-0. 7,8-Didemethyl-8-hydroxy-5-deazariboflavin + (2S)-Lactyl-2-diphospho-5'-guanosine <=> Coenzyme F420-0 + GMP (R09398, EC 2.7.8.28). Catalysed by LPPG:FO 2-phospho-L-lactate transferase: cofD (MAIC_13040).
5. Coenzyme F420-0 => Coenzyme F420-1. Coenzyme F420-0 + GTP + L-Glutamate <=> Coenzyme F420-1 + GDP + Orthophosphate (R09399, EC 6.3.2.31). Catalysed by dehydro coenzyme F420 reductase / coenzyme F420-0:L-glutamate ligase / coenzyme F420-1:gamma-L-glutamate ligase: fbiB (MAIC_13030).
6. Coenzyme F420-1 => Coenzyme F420. Coenzyme F420-1 + GTP + L-Glutamate <=> Coenzyme F420 + GDP + Orthophosphate (R09400, EC 6.3.2.34). Catalysed by dehydro coenzyme F420 reductase / coenzyme F420-0:L-glutamate ligase / coenzyme F420-1:gamma-L-glutamate ligase: fbiB.

[Formaldehyde assimilation, ribulose monophosphate pathway (module M00345, partly present)]
1. D-Ribulose 5-phosphate + Formaldehyde => D-arabino-Hex-3-ulose 6-phosphate. Reaction R05338. No gene is listed for this step.
2. D-arabino-Hex-3-ulose 6-phosphate => D-Fructose 6-phosphate. Reaction R05339. No gene is listed for this step.
3. D-Fructose 6-phosphate => D-Fructose 1,6-bisphosphate. ATP + D-Fructose 6-phosphate <=> ADP + D-Fructose 1,6-bisphosphate (R00756, EC 2.7.1.11). Catalysed by 6-phosphofructokinase 2: MAIC_21280; ATP-dependent phosphofructokinase / diphosphate-dependent phosphofructokinase: pfkA (MAIC_17550).
4. D-Fructose 1,6-bisphosphate <=> D-Glyceraldehyde 3-phosphate. D-Fructose 1,6-bisphosphate <=> Glycerone phosphate + D-Glyceraldehyde 3-phosphate (R01068, EC 4.1.2.13). Catalysed by fructose-bisphosphate aldolase, class I: MAIC_11470; fructose-bisphosphate aldolase, class II: MAIC_26560, fbaA (MAIC_50730).

[Further reactions]
- Glycine => L-Serine. 5,10-Methylenetetrahydrofolate + Glycine + H2O <=> Tetrahydrofolate + L-Serine (R00945, EC 2.1.2.1). Catalysed by glycine hydroxymethyltransferase: glyA (MAIC_44000).
- 2-Phospho-D-glycerate <=> Phosphoenolpyruvate. 2-Phospho-D-glycerate <=> Phosphoenolpyruvate + H2O (R00658, EC 4.2.1.11). Catalysed by enolase 1/2/3: eno (MAIC_10490).
- Phosphoenolpyruvate => Oxaloacetate. Orthophosphate + Oxaloacetate <=> H2O + Phosphoenolpyruvate + CO2 (R00345, EC 4.1.1.31). Catalysed by phosphoenolpyruvate carboxylase: ppc (MAIC_24000).
- 5,10-Methylenetetrahydromethanopterin => 5-Methyl-5,6,7,8-tetrahydromethanopterin. 5,10-Methylenetetrahydromethanopterin + Reduced coenzyme F420 <=> 5-Methyl-5,6,7,8-tetrahydromethanopterin + Coenzyme F420 (R04464, EC 1.5.98.2). Catalysed by 5,10-methylenetetrahydromethanopterin reductase: MAIC_27490.
- Acetate <=> Acetyl phosphate. ATP + Acetate <=> ADP + Acetyl phosphate (R00315, EC 2.7.2.1). Catalysed by acetate kinase: ackA (MAIC_50170).
- Acetyl phosphate <=> Acetyl-CoA. Acetyl-CoA + Orthophosphate <=> CoA + Acetyl phosphate (R00230, EC 2.3.1.8). Catalysed by phosphate acetyltransferase: pta (MAIC_50180).
- Acetate <=> Acetyl-CoA. ATP + Acetate + CoA <=> AMP + Diphosphate + Acetyl-CoA (R00235, EC 6.2.1.1). Catalysed by acetyl-CoA synthetase: MAIC_04190, acsA (MAIC_51130).
- D-Fructose 1,6-bisphosphate => D-Fructose 6-phosphate. D-Fructose 1,6-bisphosphate + H2O <=> D-Fructose 6-phosphate + Orthophosphate (R00762, EC 3.1.3.11). Catalysed by fructose-1,6-bisphosphatase II: glpX (MAIC_43930).
- L-Serine => 5,10-Methylenetetrahydromethanopterin. L-Serine + 5,6,7,8-Tetrahydromethanopterin <=> 5,10-Methylenetetrahydromethanopterin + Glycine + H2O (R09099, EC 2.1.2.1). Catalysed by glycine hydroxymethyltransferase: glyA.
- 2-Phospho-D-glycerate <=> 3-Phospho-D-glycerate (R01518, EC 5.4.2.11). Catalysed by 2,3-bisphosphoglycerate-dependent phosphoglycerate mutase: gpmA (MAIC_48860).
- Phosphoenolpyruvate => Enolpyruvoyl-2-diphospho-5'-guanosine. Phosphoenolpyruvate + GTP <=> Enolpyruvoyl-2-diphospho-5'-guanosine + Diphosphate (R12646, EC 2.7.7.105). Catalysed by 2-phospho-L-lactate/phosphoenolpyruvate guanylyltransferase: cofC.
- Enolpyruvoyl-2-diphospho-5'-guanosine + 7,8-Didemethyl-8-hydroxy-5-deazariboflavin => Dehydro coenzyme F420-0. Enolpyruvoyl-2-diphospho-5'-guanosine + 7,8-Didemethyl-8-hydroxy-5-deazariboflavin <=> GMP + Dehydro coenzyme F420-0 (R12648, EC 2.7.8.28). Catalysed by LPPG:FO 2-phospho-L-lactate transferase: cofD.
- Dehydro coenzyme F420-0 => Coenzyme F420-0. Coenzyme F420-0 + FMN <=> Dehydro coenzyme F420-0 + Reduced FMN (R12720, EC 1.3.8.17). Catalysed by dehydro coenzyme F420 reductase / coenzyme F420-0:L-glutamate ligase / coenzyme F420-1:gamma-L-glutamate ligase: fbiB.
- Pyruvate => Phosphoenolpyruvate. ATP + Pyruvate + H2O <=> AMP + Phosphoenolpyruvate + Orthophosphate (R00199, EC 2.7.9.2). Catalysed by pyruvate, water dikinase: MAIC_16220.
- S-(Hydroxymethyl)glutathione => S-Formylglutathione. S-(Hydroxymethyl)glutathione + NAD+ <=> S-Formylglutathione + NADH + H+ (R06983, EC 1.1.1.284). Catalysed by S-(hydroxymethyl)glutathione dehydrogenase / alcohol dehydrogenase: MAIC_06450.
- Methylamine => N-Methyl-L-glutamate. Methylamine + L-Glutamate <=> Ammonia + N-Methyl-L-glutamate (R01586, EC 2.1.1.21). Catalysed by methylamine---glutamate N-methyltransferase subunit A: MAIC_03430; methylamine---glutamate N-methyltransferase subunit B: MAIC_03420; methylamine---glutamate N-methyltransferase subunit C: MAIC_03410.

[Modules complete in this genome]
- Serine biosynthesis, glycerate-3P => serine (M00020)
